# Chromatin organisation > post-translational histone modification > histone lysine methylation > JmjC group histone demethylase activities > histone demethylase (KDM5)

Organism: Eucalyptus grandis
Source: MapMan bin assignment (PLAZA 5.0)

Genes assigned to this bin (1):
- LOC104441751 (lysine-specific demethylase rbr-2)

Identifier: 12.3.3.8.2
Parent bin: Chromatin organisation > post-translational histone modification > histone lysine methylation > JmjC group histone demethylase activities
